Escherichia coli 2018.02.02CC
=============================

Carbohydrate-active enzymes of this genome, by CAZy family (locus or protein name [GenBank protein]).
Taxonomy ID: 562
Lineage: cellular organisms; Bacteria; Pseudomonadati; Pseudomonadota; Gammaproteobacteria; Enterobacterales; Enterobacteriaceae; Escherichia
Glycoside Hydrolases (GH) in 46 proteins; GlycosylTransferases (GT) in 43 proteins; Carbohydrate Esterases (CE) in 5 proteins; Carbohydrate-Binding Modules (CBM) in 9 proteins

GH1 (3): VEGS05_19150 (BglA) [BBP38911.1]; VEGS05_17610 (AscB) [BBP38757.1]; VEGS05_27160 (BglB) [BBP39712.1]
GH2 (3): VEGS05_07000 (UidA) [BBP37696.1]; VEGS05_37080 (LacZ) [BBP40704.1]; VEGS05_20830 (EbgA) [BBP39079.1]
GH3 (2): VEGS05_02370 (NagZ) [BBP37233.1]; VEGS05_12260 (BglX) [BBP38222.1]
GH4 (4): VEGS05_08180 (ChbF) [BBP37814.1]; VEGS05_30890 (MelA) [BBP40085.1]; VEGS05_26770 (fragment) [BBP39673.1]; VEGS05_26780 (GlvG) (fragment) [BBP39674.1]
GH8 (1): VEGS05_25180 (BcsZ) [BBP39514.1]
GH13 (4): VEGS05_10340 (AmyA) [BBP38030.1]; VEGS05_04350 [BBP37431.1]; VEGS05_32550 (TreC) [BBP40251.1]; VEGS05_25570 (MalS) [BBP39553.1]
GH23 (4): VEGS05_16460 (MltF) [BBP38642.1]; VEGS05_19720 (MltC) [BBP38968.1]; VEGS05_03100 (EmtA) [BBP37306.1]; VEGS05_33770 (SlT) [BBP40373.1]
GH23+CBM50+CBM50 (1): VEGS05_35960 (MltD) [BBP40592.1]
GH25 (1): VEGS05_11940 (YegX) [BBP38190.1]
GH31 (1): VEGS05_26500 (YicI) [BBP39646.1]
GH37 (2): VEGS05_03140 (fragment) [BBP37310.1]; VEGS05_25060 (TreF) [BBP39502.1]
GH38 (1): VEGS05_40630 (MngB) [BBP41059.1]
GH43 (1): VEGS05_34970 [BBP40493.1]
GH63 (1): VEGS05_20870 (YgjK) [BBP39083.1]
GH65 (1): VEGS05_04420 (YcjT) [BBP37438.1]
GH73 (1): VEGS05_02120 (FlgJ) [BBP37208.1]
GH77 (1): VEGS05_24010 (MalQ) [BBP39397.1]
GH102 (1): VEGS05_18560 (MltA) [BBP38852.1]
GH103 (1): VEGS05_17460 (MltB) [BBP38742.1]
GH104 (2): VEGS05_00110 [BBP37007.1]; VEGS05_41060 [BBP41102.1]
GH186 (2): VEGS05_01790 (MdoG) [BBP37175.1]; VEGS05_05210 (MdoD) [BBP37517.1]
GHnc (3): VEGS05_420 [BBP41309.1]; VEGS05_25580 [BBP39554.1]; VEGS05_02270 (MltG) [BBP37223.1]
GT2 (11): VEGS05_01800 (MdoH) [BBP37176.1]; VEGS05_11300 [BBP38126.1]; VEGS05_01560 (PgaC) [BBP37152.1]; VEGS05_11530 [BBP38149.1]; VEGS05_11570 (WcaA) [BBP38153.1]; VEGS05_13500 (ArnC) [BBP38346.1]; VEGS05_14450 (GtrB) [BBP38441.1]; VEGS05_11320 (RfbF) [BBP38128.1]; VEGS05_26090 (YibD) [BBP39605.1]; VEGS05_25200 (BcsA) [BBP39516.1]; VEGS05_37240 (YaiP) [BBP40720.1]
GT4 (6): VEGS05_11420 (WcaL) [BBP38138.1]; VEGS05_11480 [BBP38144.1]; VEGS05_11550 [BBP38151.1]; VEGS05_11290 [BBP38125.1]; VEGS05_26250 (RfaG) [BBP39621.1]; VEGS05_26220 (RfaB) [BBP39618.1]
GT5 (1): VEGS05_24130 (GlgA) [BBP39409.1]
GT8 (2): VEGS05_26200 (RfaJ) [BBP39616.1]; VEGS05_26210 (RfaI) [BBP39617.1]
GT9 (4): VEGS05_26260 (RfaQ) (fragment) [BBP39622.1]; VEGS05_26170 (WaaU) [BBP39613.1]; VEGS05_26140 (RfaF) [BBP39610.1]; VEGS05_26150 (RfaC) [BBP39611.1]
GT19 (1): VEGS05_35710 (LpxB) [BBP40567.1]
GT20 (1): VEGS05_09900 (OtsA) [BBP37986.1]
GT26 (1): VEGS05_27790 (WecG) [BBP39775.1]
GT28 (1): VEGS05_34770 (MurG) [BBP40473.1]
GT30 (1): VEGS05_26270 [BBP39623.1]
GT35 (2): VEGS05_24020 [BBP39398.1]; VEGS05_24120 (GlgP) [BBP39408.1]
GT51 (4): VEGS05_16060 (PbpC) [BBP38602.1]; VEGS05_35400 (MrcB) [BBP40536.1]; VEGS05_23810 (MrcA) [BBP39377.1]; VEGS05_22010 (MtgA) [BBP39197.1]
GT56 (1): VEGS05_27770 (WecF) [BBP39773.1]
GT73 (1): VEGS05_26180 (RfaZ) [BBP39614.1]
GT83 (1): VEGS05_13530 (ArnT) [BBP38349.1]
GT119 (2): VEGS05_39790 (MrdB) [BBP40975.1]; VEGS05_34760 (FtsW) [BBP40472.1]
GT120 (1): VEGS05_27780 (WzyE) [BBP39774.1]
GT121 (1): VEGS05_26160 (RfaL) [BBP39612.1]
GT122 (1): VEGS05_11310 [BBP38127.1]
CE4+GH153 (1): VEGS05_01570 (PgaB) [BBP37153.1]
CE8 (1): VEGS05_40970 [BBP41093.1]
CE9 (1): VEGS05_40100 (NagA) [BBP41006.1]
CE11 (1): VEGS05_34830 (LpxC) [BBP40479.1]
CEnc (1): VEGS05_08170 (ChbG) [BBP37813.1]
CBM5+CBM5+CBM5+CBM5+CBM5+GH18 (1): VEGS05_23230 (ChiA) [BBP39319.1]
CBM34+GH13 (1): VEGS05_37650 (MalZ) [BBP40761.1]
CBM48+GH13 (2): VEGS05_24150 (GlgX) [BBP39411.1]; VEGS05_24160 (GlgB) [BBP39412.1]
CBM50 (4): VEGS05_18940 [BBP38890.1]; VEGS05_17160 (YgaU) [BBP38712.1]; VEGS05_17880 (NlpD) [BBP38784.1]; VEGS05_09450 (MepM) [BBP37941.1]